Fatty acid beta-oxidation in Cordyceps javanica

Class: Lipid metabolism. Proteins placed by automatic annotation (unreviewed entries).

Member: enoyl-CoA hydratase 2 (EC 4.2.1.119); (3R)-hydroxyacyl-CoA dehydrogenase (EC 1.1.1.n12). Genes: IF1G_02962 (A0A545W7W5)
  a (3R)-3-hydroxyacyl-CoA = a (2E)-enoyl-CoA + H2O [RHEA:26526]
  a (3R)-3-hydroxyacyl-CoA + NAD(+) = a 3-oxoacyl-CoA + NADH + H(+) [RHEA:32711]
Other members. Genes: IF1G_00150 (A0A545VET3)
